# RNA biosynthesis > RNA polymerase II-dependent transcription > transcription initiation > TFIIh basal transcription factor complex

Organism: Fragaria vesca
Source: MapMan bin assignment (PLAZA 5.0)

RNA biosynthesis > RNA polymerase II-dependent transcription > transcription initiation > TFIIh basal transcription factor complex > core module (10):
FvH4_6g25000, FvH4_5g28910, FvH4_5g19420, FvH4_7g08220, FvH4_3g32970, FvH4_2g23690, FvH4_7g07850, FvH4_3g09430, FvH4_2g26720, FvH4_5g02840

RNA biosynthesis > RNA polymerase II-dependent transcription > transcription initiation > TFIIh basal transcription factor complex > CAK kinase module (3):
FvH4_6g06200, FvH4_5g16910, FvH4_1g00560

Identifier: 15.3.3.5
Parent bin: RNA biosynthesis > RNA polymerase II-dependent transcription > transcription initiation
Child terms with annotated genes: RNA biosynthesis > RNA polymerase II-dependent transcription > transcription initiation > TFIIh basal transcription factor complex > core module (10); RNA biosynthesis > RNA polymerase II-dependent transcription > transcription initiation > TFIIh basal transcription factor complex > CAK kinase module (3)
